NAD(+) biosynthesis in Pseudomonas kuykendallii

Class: Cofactor biosynthesis. Proteins placed by automatic annotation (unreviewed entries).

Sub-pathway: iminoaspartate from L-aspartate (oxidase route)
Step 1 of 1: L-aspartate oxidase (EC 1.4.3.16). Genes: SAMN05216287_3024 (A0A1H3BYY0)
  L-aspartate + O2 = iminosuccinate + H2O2 [RHEA:25876]

Sub-pathway: nicotinate D-ribonucleotide from nicotinate
Step 1 of 1: nicotinate phosphoribosyltransferase (EC 6.3.4.21). Genes: pncB (SAMN05216287_3952, A0A1H3F723)
  5-phospho-alpha-D-ribose 1-diphosphate + nicotinate + ATP + H2O = nicotinate beta-D-ribonucleotide + ADP + phosphate + diphosphate [RHEA:36163]

Sub-pathway: deamido-NAD(+) from nicotinate D-ribonucleotide
Step 1 of 1: nicotinate-nucleotide adenylyltransferase (EC 2.7.7.18). Genes: nadD (SAMN05216287_1448, A0A1H2W618)
  nicotinate beta-D-ribonucleotide + ATP + H(+) = deamido-NAD(+) + diphosphate [RHEA:22860]

Sub-pathway: NAD(+) from deamido-NAD(+) (L-Gln route)
Step 1 of 1: NAD(+) synthase (glutamine-hydrolyzing) (EC 6.3.5.1). Genes: nadE (SAMN05216287_1588, A0A1H2WLD6)
  deamido-NAD(+) + L-glutamine + ATP + H2O = L-glutamate + AMP + diphosphate + NAD(+) + H(+) [RHEA:24384]

Sub-pathway: NAD(+) from deamido-NAD(+) (ammonia route)
Step 1 of 1: NAD(+) synthase (EC 6.3.1.5). Genes: nadE (SAMN05216287_2384, A0A1H2ZNG0)
  deamido-NAD(+) + NH4(+) + ATP = AMP + diphosphate + NAD(+) + H(+) [RHEA:21188]

Sub-pathway: quinolinate from iminoaspartate
Step 1 of 1: quinolinate synthase (EC 2.5.1.72). Genes: nadA (SAMN05216287_2292, A0A1H2ZHB6)
  iminosuccinate + dihydroxyacetone phosphate = quinolinate + phosphate + 2 H2O + H(+) [RHEA:25888]

Not placed at a step:
Other members. Genes: SAMN05216287_1602 (A0A1H2WMV5)
